UMP biosynthesis via salvage pathway in Acanthaster planci

Class: Pyrimidine metabolism. Proteins placed by automatic annotation (unreviewed entries).

Sub-pathway: UMP from uridine
Step 1 of 1: uridine/cytidine kinase (EC 2.7.1.48). Genes: LOC110978647 (A0A8B7YAB4)
  uridine + ATP = UMP + ADP + H(+) [RHEA:16825]
  cytidine + ATP = CMP + ADP + H(+) [RHEA:24674]
Step 1 of 1: uridine/cytidine kinase (EC 2.7.1.48). Genes: LOC110975821 (A0A8B7XWA4), LOC110978647 (A0A8B7Y8D6)
  cytidine + ATP = CMP + ADP + H(+) [RHEA:24674]
  uridine + ATP = UMP + ADP + H(+) [RHEA:16825]
